Protein processing in endoplasmic reticulum - Desulfomarina profundi
KEGG pathway dbk04141
Organism: Desulfomarina profundi (Prokaryotes > Bacteria > Thermodesulfobacteriota > Desulfomarina)
Projected from a reference pathway through KEGG orthologs, so not all of it need apply to this organism.
Only part of this genome's gene assignments is listed here.
Class: Genetic Information Processing > Folding, sorting and degradation

Genes:
  DGMP_26290: hypothetical protein [K13993]
